Organism: Carpinus fangiana
Source: MapMan bin assignment (PLAZA 5.0)

Genes assigned to this bin (3):
- Cfa003198
- Cfa011406
- Cfa022856

MapMan bin: Cell cycle organisation > mitosis and meiosis > metaphase to anaphase transition > Anaphase-Promoting Complex/Cyclosome (APC/C)-dependent ubiquitination > APC/C E3 ubiquitin protein ligase complex > arc lamp subcomplex > component APC3
Identifier: 13.3.3.1.1.2.1
Parent bin: Cell cycle organisation > mitosis and meiosis > metaphase to anaphase transition > Anaphase-Promoting Complex/Cyclosome (APC/C)-dependent ubiquitination > APC/C E3 ubiquitin protein ligase complex > arc lamp subcomplex
